Histidine metabolism - Epargyreus clarus
KEGG pathway eclr00340
Organism: Epargyreus clarus (Eukaryotes > Animals > Insects > Lepidoptera)
The steps and any description are KEGG's general ones. This genome's genes are matched to them by orthology.
Only part of this genome's gene assignments is listed here.
Class: Metabolism > Amino acid metabolism

[Reactions]
- Imidazole-4-acetaldehyde => Imidazole-4-acetate. Imidazole-4-acetaldehyde + NAD+ + H2O <=> Imidazole-4-acetate + NADH + H+ (R04065, EC 1.2.1.3). Catalysed by aldehyde dehydrogenase family 7 member A1: Aldh7A1 (140752996).
- Carnosine => L-Histidine. Carnosine + H2O <=> beta-Alanine + L-Histidine (R01166, EC 3.4.13.18). Catalysed by cytosolic nonspecific dipeptidase: Cndp2 (140747489).
- N-Methylhistamine => Methylimidazole acetaldehyde. N-Methylhistamine + H2O + Oxygen <=> Methylimidazole acetaldehyde + Ammonia + Hydrogen peroxide (R04674, EC 1.4.3.4). Catalysed by monoamine oxidase: shps (140748663).
- Carnosine => beta-Alanyl-N(pi)-methyl-L-histidine. S-Adenosyl-L-methionine + Carnosine <=> S-Adenosyl-L-homocysteine + beta-Alanyl-N(pi)-methyl-L-histidine (R02144, EC 2.1.1.22). Catalysed by carnosine N-methyltransferase: 140748647.
